Organism: Fimbriiglobus ruber. Proteins placed by automatic annotation (unreviewed entries).

Other members. Genes: FRUB_03814 (A0A225DVS5)

Pathway: UMP biosynthesis via salvage pathway (pyrimidine metabolism) in Fimbriiglobus ruber.
